Galactose metabolism - Rubrobacter marinus
KEGG pathway rmar00052
Organism: Rubrobacter marinus (Prokaryotes > Bacteria > Actinomycetota > Rubrobacter)
Genes are placed on KEGG's reference pathway by orthology. The organism may not use every step.
Class: Metabolism > Carbohydrate metabolism

Reactions:
- UDP-alpha-D-galactose <=> UDP-glucose. UDP-glucose <=> UDP-alpha-D-galactose (R00291, EC 5.1.3.2). Catalysed by UDP-glucose 4-epimerase: GBA65_03180, GBA65_03325.
- Galactitol => D-Tagatose. Galactitol + NAD+ <=> D-Tagatose + NADH + H+ (R02928, EC 1.1.1.16). Catalysed by galactitol 2-dehydrogenase / sorbitol dehydrogenase: GBA65_02020.
- D-Tagatose 6-phosphate <=> D-Tagatose 1,6-bisphosphate. D-Tagatose 6-phosphate + ATP <=> D-Tagatose 1,6-bisphosphate + ADP (R03236, EC 2.7.1.11, 2.7.1.144). Catalysed by 6-phosphofructokinase 1: GBA65_15945; tagatose 6-phosphate kinase: GBA65_04935; ATP-dependent phosphofructokinase / diphosphate-dependent phosphofructokinase: GBA65_06120.
- D-Tagatose 6-phosphate <=> D-Tagatose 1,6-bisphosphate. CTP + D-Tagatose 6-phosphate <=> CDP + D-Tagatose 1,6-bisphosphate (R03237, EC 2.7.1.11). Catalysed by 6-phosphofructokinase 1: GBA65_15945.
- D-Tagatose 6-phosphate <=> D-Tagatose 1,6-bisphosphate. UTP + D-Tagatose 6-phosphate <=> UDP + D-Tagatose 1,6-bisphosphate (R03238, EC 2.7.1.11). Catalysed by 6-phosphofructokinase 1: GBA65_15945.
- D-Tagatose 6-phosphate <=> D-Tagatose 1,6-bisphosphate. ITP + D-Tagatose 6-phosphate <=> IDP + D-Tagatose 1,6-bisphosphate (R03239, EC 2.7.1.11). Catalysed by 6-phosphofructokinase 1: GBA65_15945.
- alpha-D-Glucose <=> alpha-D-Glucose 6-phosphate. ATP + alpha-D-Glucose <=> ADP + alpha-D-Glucose 6-phosphate (R01786, EC 2.7.1.2). Catalysed by glucokinase: GBA65_01670, GBA65_13820.
- Sucrose => D-Glucose + D-Fructose. Sucrose + H2O <=> D-Fructose + D-Glucose (R00801, EC 3.2.1.20). Catalysed by alpha-glucosidase: GBA65_02920.
